A KEGG organism pathway
Organism: Methylorubrum populi (Prokaryotes > Bacteria > Alphaproteobacteria > Methylorubrum)
The steps and any description are KEGG's general ones. This genome's genes are matched to them by orthology.

## Reaction sequence 1
(1) UDP-glucose => UDP-glucuronate. UDP-glucose + H2O + 2 NAD+ <=> UDP-glucuronate + 2 NADH + 2 H+ (R00286, EC 1.1.1.22). Catalysed by UDPglucose 6-dehydrogenase: Mpop_1839, Mpop_3217.
(2) UDP-glucuronate <=> UDP-D-galacturonate (R01385, EC 5.1.3.6). Catalysed by UDP-glucuronate 4-epimerase: Mpop_3216.

## Further reactions
- L-Gulonate <=> L-Gulono-1,4-lactone. L-Gulono-1,4-lactone + H2O <=> L-Gulonate (R02933, EC 3.1.1.17). Catalysed by gluconolactonase: Mpop_0588, Mpop_1059.
- GDP-mannose <=> GDP-L-galactose (R00889, EC 5.1.3.18). Catalysed by GDP-D-mannose 3', 5'-epimerase: Mpop_4613.
- D-Glucuronolactone <=> D-Glucarate. D-Glucuronolactone + NAD+ + 2 H2O <=> D-Glucarate + NADH + H+ (R02957, EC 1.2.1.3). Catalysed by aldehyde dehydrogenase (NAD+): Mpop_1251.
- 2,5-Dioxopentanoate <=> 2-Oxoglutarate. 2,5-Dioxopentanoate + NADP+ + H2O <=> 2-Oxoglutarate + NADPH + H+ (R00264, EC 1.2.1.3). Catalysed by aldehyde dehydrogenase (NAD+): Mpop_1251.
- 5-Dehydro-4-deoxy-D-glucarate <=> 2-Hydroxy-3-oxopropanoate + Pyruvate. 5-Dehydro-4-deoxy-D-glucarate <=> Pyruvate + 2-Hydroxy-3-oxopropanoate (R02754, EC 4.1.2.20). Catalysed by 2-dehydro-3-deoxyglucarate aldolase: Mpop_4207.
- 2-Hydroxy-3-oxopropanoate + Pyruvate <=> 2-Dehydro-3-deoxy-D-glucarate (R03277, EC 4.1.2.20). Catalysed by 2-dehydro-3-deoxyglucarate aldolase: Mpop_4207.
- GDP-mannose <=> GDP-L-gulose (R07672, EC 5.1.3.18). Catalysed by GDP-D-mannose 3', 5'-epimerase: Mpop_4613.
- GDP-L-gulose <=> GDP-L-galactose (R07673, EC 5.1.3.-). Catalysed by GDP-D-mannose 3', 5'-epimerase: Mpop_4613.

The pathway described above: Ascorbate and aldarate metabolism - Methylorubrum populi
KEGG pathway mpo00053
Class: Metabolism > Carbohydrate metabolism

## Modules complete in this genome
- UDP-GlcA/GalA biosynthesis, UDP-Glc => UDP-GlcA => UDP-GalA (M00999)
